# Two-component system - Pseudomonas graminis
KEGG pathway pgg02020
Organism: Pseudomonas graminis (Prokaryotes > Bacteria > other Gammaproteobacteria > Pseudomonas)
Derived from the reference map by orthology, which does not show that the pathway is active here.
Class: Environmental Information Processing > Signal transduction

Interactions and regulation (reference wiring, genes placed by orthology)
  Key: -> activation, -| inhibition, => induced expression, =| repressed expression, --- binding, -+- dissociation, ..> indirect effect, -/- lost interaction, ... state change.
  Orthophosphate is linked to FX982_01587 [phoR] (relation type not given)
  FX982_01587 [phoR] -> FX982_01588 [phoB] (phosphorylation)
  Magnesium cation is linked to FX982_00241 [phoQ] (relation type not given)
  FX982_00241 [phoQ] -> FX982_00242 [phoP] (phosphorylation)
  Polymyxin B is linked to FX982_00241 [phoQ] (relation type not given)
  Potassium cation is linked to FX982_01727 [envZ] (relation type not given)
  FX982_01727 [envZ] -> FX982_01726 [ompR] (phosphorylation)
  FX982_00246 [rstB] -> FX982_00247 [rstA] (phosphorylation)
  FX982_02768 [cpxR] => FX982_00428 [degP]
  FX982_02745 [csrA] group (FX982_02745 [csrA], FX982_02808 [csrA], FX982_03233 [csrA], FX982_03782 [csrA]) => FX982_00200 [barA]
  FX982_00200 [barA] -> FX982_03755 [uvrY] (phosphorylation)
  Copper is linked to FX982_02404 [cusS]/FX982_04677 [cusS] (relation type not given)
  FX982_02404 [cusS]/FX982_04677 [cusS] -> FX982_02405 [cusR]/FX982_04676 [cusR] (phosphorylation)
  FX982_02501 [evgS]/FX982_03363 [evgS] -> FX982_00362 [evgA]/FX982_03364 [evgA] (phosphorylation)
  L-Noradrenaline/L-Adrenaline -> FX982_00121 [qseC]
  FX982_00121 [qseC] -> FX982_00122 [qseB] (phosphorylation)
  FX982_00122 [qseB] => FX982_04811 [fliC]/FX982_04812 [fliC]; FX982_04779 [fliA]; FX982_02010 [motA]/FX982_04774 [motA]
  Potassium cation -> FX982_04361 [kdpD]
  FX982_04361 [kdpD] -> FX982_04360 [kdpE] (phosphorylation)
  FX982_04360 [kdpE] => FX982_04364 [kdpA]; FX982_04363 [kdpB]; FX982_04362 [kdpC]; FX982_04365 [kdpF]
  FX982_00437 [tctE] -> FX982_00438 [tctD] (phosphorylation)
  FX982_00438 [tctD] => FX982_00441 [tctA]; FX982_00440 [tctB]; FX982_00439 [tctC]
  Nitrogen is linked to FX982_01321 [glnL] (relation type not given)
  FX982_01321 [glnL] -> FX982_01322 [glnG] (phosphorylation)
  FX982_01322 [glnG] => FX982_01317 [glnA] group (FX982_01317 [glnA], FX982_01814 [glnA], FX982_01816 [glnA], FX982_04843 [glnA])
  Succinate/(S)-Malate/L-Aspartate is linked to FX982_00469 [dctB]/FX982_01750 [dctB] (relation type not given)
  FX982_00469 [dctB]/FX982_01750 [dctB] -> FX982_00470 [dctD]/FX982_01749 [dctD] (phosphorylation)
  FX982_00470 [dctD]/FX982_01749 [dctD] => FX982_00240 [dctA]/FX982_02444 [dctA]/FX982_03658 [dctA]
  FX982_02169 [pilS] -> the complex of FX982_02168 [pilR] + FX982_00620 [rpoN] (phosphorylation)
  the complex of FX982_02168 [pilR] + FX982_00620 [rpoN] => FX982_02196 [pilA]
  FX982_01424 [kinB] -> FX982_01423 [algB] (phosphorylation)
  FX982_01423 [algB] => FX982_00687 [algD]
  L-Noradrenaline/L-Adrenaline is linked to FX982_00121 [qseC] (relation type not given)
  the complex of FX982_01256 [pilJ] + FX982_01255 [chpA] + FX982_01257 [pilI] -> FX982_01259 [pilG]; FX982_01258 [pilH] (phosphorylation)
  the complex of FX982_03960 [cheA]/FX982_04776 [cheA] + FX982_04696 [aer] group (FX982_04696 [aer], FX982_00417 [mcp], FX982_00814 [mcp], FX982_01187 [mcp], FX982_01518 [mcp], FX982_01645 [mcp], FX982_01871 [mcp], FX982_01872 [mcp], FX982_02267 [mcp], FX982_02821 [mcp], FX982_02928 [mcp], FX982_02940 [mcp], FX982_03004 [mcp], FX982_03056 [mcp], FX982_03146 [mcp], FX982_03258 [mcp], FX982_03434 [mcp], FX982_03518 [mcp], FX982_03584 [mcp], FX982_03646 [mcp], FX982_03689 [mcp], FX982_03729 [mcp], FX982_03847 [mcp], FX982_03860 [mcp], FX982_03909 [mcp], FX982_03959 [mcp], FX982_03963 [mcp], FX982_04208 [mcp], FX982_04221 [mcp], FX982_04235 [mcp], FX982_04452 [mcp], FX982_04753 [mcp]) + FX982_03958 [cheW]/FX982_04770 [cheW]/FX982_04771 [cheW] -> FX982_03962 [cheY]/FX982_04778 [cheY]; FX982_02819 [cheB] group (FX982_02819 [cheB], FX982_03955 [cheB], FX982_04374 [cheB], FX982_04775 [cheB]); FX982_02418 [cheV]/FX982_04588 [cheV]/FX982_04837 [cheV] (phosphorylation)
  FX982_02819 [cheB] group -| FX982_04696 [aer] group (demethylation)
  FX982_03957 [cheR]/FX982_04375 [cheR]/FX982_04836 [cheR] -> FX982_04696 [aer] group (methylation)
  the complex of FX982_02513 [wspA] + FX982_02514 [wspB]/FX982_02516 [wspD] + FX982_02517 [wspE] -> FX982_02519 [wspR]; FX982_02518 [wspF] (phosphorylation)
  FX982_02518 [wspF] -| FX982_02513 [wspA] (demethylation)
  FX982_02519 [wspR] is linked to 3',5'-Cyclic diGMP (relation type not given)
  Fe-enterobactin is linked to FX982_00198 [pfeS] (relation type not given)
  FX982_00198 [pfeS] -> FX982_00199 [pfeR] (phosphorylation)
  FX982_02515 [wspC] -> FX982_02513 [wspA] (methylation)
  FX982_01663 [algZ] -> FX982_01664 [algR] (phosphorylation)
  FX982_01664 [algR] => FX982_00687 [algD]
  FX982_04806 [flrA] => FX982_04805 [flrB]
  FX982_04805 [flrB] -> FX982_04804 [flrC] (phosphorylation)
  FX982_00620 [rpoN] => FX982_04805 [flrB]
  FX982_00620 [rpoN] => FX982_00385 [aauS]
  FX982_00385 [aauS] -> FX982_00386 [aauR] (phosphorylation)
  FX982_00386 [aauR] => FX982_00384 [gltL]; FX982_00383 [gltK]; FX982_00382 [gltJ]; FX982_00381 [gltI]
  L-Glutamate is linked to FX982_00385 [aauS] (relation type not given)
  FX982_02368 [regB] -> FX982_02369 [regA] (phosphorylation)
  FX982_02369 [regA] => FX982_00481 [CYC]; FX982_00590 [UQCRFS1]; FX982_00589 [CYTB]; FX982_00588 [CYC1]; FX982_04704 [ccoN]; FX982_04705 [ccoO]; FX982_04706 [ccoQ]; FX982_04707 [ccoP]; FX982_02285 [cydA]/FX982_04544 [cydA]; FX982_02286 [cydB]/FX982_04543 [cydB]; FX982_04542 [cydX]
  FX982_00071 [sagS] -> FX982_04795 [hptB] (phosphorylation)
  FX982_03521 [two-component system, sensor histidine kinase] -> FX982_04795 [hptB] (phosphorylation)
  FX982_04797 [hsbA] -| FX982_04839 [flgM]
  FX982_04839 [flgM] -| FX982_04779 [fliA]

Genes
  FX982_01587: Phosphate regulon sensor protein PhoR [K07636; EC 2.7.13.3]
  FX982_01588: Phosphate regulon transcriptional regulatory protein PhoB [K07657]
  FX982_02381: Alkaline phosphatase D [K01113; EC 3.1.3.1]
  FX982_01579: Phosphate-binding protein PstS [K02040]
  FX982_02179: Phosphate-binding protein PstS [K02040]
  FX982_04040: Protein SphX [K02040]
  FX982_04535: Phosphate-binding protein PstS [K02040]
  FX982_00241: Virulence sensor histidine kinase PhoQ [K07637; EC 2.7.13.3]
  FX982_00242: Virulence transcriptional regulatory protein PhoP [K07660]
  FX982_01727: Osmolarity sensor protein EnvZ [K07638; EC 2.7.13.3]
  FX982_01726: Transcriptional regulatory protein OmpR [K07659]
  FX982_02768: Transcriptional regulatory protein CpxR [K07662]
  FX982_00246: Sensor protein RstB [K07639; EC 2.7.13.3]
  FX982_00247: Transcriptional regulatory protein OmpR [K07661]
  FX982_00428: Putative serine protease HtrA [K04771; EC 3.4.21.107]
  FX982_04034: Multidrug resistance protein MdtA [K07799]
  FX982_04033: Multidrug resistance protein MdtB [K07788]
  FX982_04032: Multidrug resistance protein MdtC [K07789]
  FX982_03614: UDP-4-amino-4-deoxy-L-arabinose--oxoglutarate aminotransferase [K07806; EC 2.6.1.87]
  FX982_02404: Sensor kinase CusS [K07644; EC 2.7.13.3]
  FX982_04677: Sensor protein CzcS [K07644; EC 2.7.13.3]
  FX982_02405: Transcriptional activator protein CzcR [K07665]
  FX982_04676: Transcriptional activator protein CzcR [K07665]
  FX982_00121: Sensor protein QseC [K07645; EC 2.7.13.3]
  FX982_00122: Transcriptional regulatory protein QseB [K07666]
  FX982_04811: Flagellin [K02406]
  FX982_04812: Flagellin B [K02406]
  FX982_04779: RNA polymerase sigma factor FliA [K02405]
  FX982_02010: Motility protein A [K02556]
  FX982_04774: Chemotaxis protein PomA [K02556]
  FX982_04361: Sensor protein KdpD [K07646; EC 2.7.13.3]
  FX982_04360: KDP operon transcriptional regulatory protein KdpE [K07667]
  FX982_04364: Potassium-transporting ATPase potassium-binding subunit [K01546]
  FX982_04363: Potassium-transporting ATPase ATP-binding subunit [K01547; EC 7.2.2.6]
  FX982_04362: Potassium-transporting ATPase KdpC subunit [K01548]
  FX982_04365: hypothetical protein [K01545]
  FX982_00437: Swarming motility regulation sensor protein RssA [K07649; EC 2.7.13.3]
  FX982_00438: Transcriptional regulatory protein tctD [K07774]
  FX982_00441: hypothetical protein [K07793]
  FX982_00440: hypothetical protein [K07794]
  FX982_00439: hypothetical protein [K07795]
  FX982_01492: Chromosomal replication initiator protein DnaA [K02313]
  FX982_02610: Phosphatidylglycerol lysyltransferase [K14205; EC 2.3.2.3]
  FX982_02616: Porin D [K18093; EC 3.4.21.-]
  FX982_03848: Porin D [K18093; EC 3.4.21.-]
  FX982_04241: D-alanyl-D-alanine dipeptidase [K08641; EC 3.4.13.22]
  FX982_00198: Sensor protein PfeS [K19609; EC 2.7.13.3]
  FX982_00199: Transcriptional regulatory protein CpxR [K19610]
  FX982_00262: NAD-dependent malic enzyme [K00027; EC 1.1.1.38]
  FX982_02661: NAD-dependent malic enzyme [K00027; EC 1.1.1.38]
  FX982_01663: Sensor histidine kinase BtsS [K08082; EC 2.7.13.3]
  FX982_01664: Sensory transduction protein LytR [K08083]
  FX982_00687: GDP-mannose 6-dehydrogenase [K00066; EC 1.1.1.132]
  FX982_00200: Signal transduction histidine-protein kinase BarA [K07678; EC 2.7.13.3]
  FX982_03755: Response regulator GacA [K07689]
  FX982_02745: Translational regulator CsrA1 [K03563]
  FX982_02808: Translational regulator CsrA2 [K03563]
  FX982_03233: Translational regulator CsrA1 [K03563]
  FX982_03782: Translational regulator CsrA1 [K03563]
  FX982_02501: Virulence sensor protein BvgS [K07679; EC 2.7.13.3]
  FX982_03363: Virulence sensor protein BvgS [K07679; EC 2.7.13.3]
  FX982_00362: Virulence factors putative positive transcription regulator BvgA [K07690]
  FX982_03364: Virulence factors putative positive transcription regulator BvgA [K07690]
  FX982_02411: Outer membrane usher protein FimD [K07347]
  FX982_02555: Bifunctional uridylyltransferase/uridylyl-removing enzyme [K00990; EC 2.7.7.59]
  FX982_01321: Sensory histidine kinase/phosphatase NtrB [K07708; EC 2.7.13.3]
  FX982_01322: DNA-binding transcriptional regulator NtrC [K07712]
  FX982_01317: Glutamine synthetase [K01915; EC 6.3.1.2]
  FX982_01814: Gamma-glutamylputrescine synthetase PuuA [K01915; EC 6.3.1.2]
  FX982_01816: Gamma-glutamylputrescine synthetase PuuA [K01915; EC 6.3.1.2]
  FX982_04843: Glutamate--isopropylamine ligase [K01915; EC 6.3.1.2]
  FX982_00853: Transcriptional regulatory protein ZraR [K07713]
  FX982_02968: Putative short-chain fatty acid transporter [K02106]
  FX982_00860: Acetyl-CoA acetyltransferase [K00626; EC 2.3.1.9]
  FX982_02130: 3-ketoacyl-CoA thiolase FadI [K00626; EC 2.3.1.9]
  FX982_03180: Putative acyltransferase [K00626; EC 2.3.1.9]
  FX982_04074: Acetyl-CoA acetyltransferase [K00626; EC 2.3.1.9]
  FX982_04852: Beta-ketothiolase BktB [K00626; EC 2.3.1.9]
  FX982_00469: C4-dicarboxylate transport sensor protein DctB [K10125; EC 2.7.13.3]
  FX982_01750: C4-dicarboxylate transport sensor protein DctB [K10125; EC 2.7.13.3]
  FX982_00470: C4-dicarboxylate transport transcriptional regulatory protein DctD [K10126]
  FX982_01749: C4-dicarboxylate transport transcriptional regulatory protein DctD [K10126]
  FX982_00240: C4-dicarboxylate transport protein 2 [K11103]
  FX982_02444: C4-dicarboxylate transport protein [K11103]
  FX982_03658: Aerobic C4-dicarboxylate transport protein [K11103]
  FX982_02169: Sensor protein ZraS [K02668; EC 2.7.13.3]
  FX982_02168: Regulatory protein AtoC [K02667]
  FX982_00620: RNA polymerase sigma-54 factor [K03092]
  FX982_02196: Fimbrial protein [K02650]
  FX982_01424: Alginate biosynthesis sensor protein KinB [K11383; EC 2.7.13.3]
  FX982_01423: Alginate biosynthesis transcriptional regulatory protein AlgB [K11384]
  FX982_03957: Chemotaxis protein methyltransferase [K00575; EC 2.1.1.80]
  FX982_04375: Chemotaxis protein methyltransferase [K00575; EC 2.1.1.80]
  FX982_04836: Chemotaxis protein methyltransferase Cher2 [K00575; EC 2.1.1.80]
  FX982_00417: Methyl-accepting chemotaxis protein PctC [K03406]
  FX982_00814: Methyl-accepting chemotaxis protein McpQ [K03406]
  FX982_01187: Methyl-accepting chemotaxis protein McpQ [K03406]
  FX982_01518: Biofilm dispersion protein BdlA [K03406]
  FX982_01645: Methyl-accepting chemotaxis protein McpA [K03406]
  FX982_01871: Methyl-accepting chemotaxis protein McpQ [K03406]
  FX982_01872: Methyl-accepting chemotaxis protein McpQ [K03406]
  FX982_02267: Methyl-accepting chemotaxis protein McpS [K03406]
  FX982_02821: Methyl-accepting chemotaxis protein McpQ [K03406]
  FX982_02928: Biofilm dispersion protein BdlA [K03406]
  FX982_02940: Methyl-accepting chemotaxis protein McpS [K03406]
  FX982_03004: Methyl-accepting chemotaxis protein McpP [K03406]
  FX982_03056: Methyl-accepting chemotaxis protein McpU [K03406]
  FX982_03146: Methyl-accepting chemotaxis protein McpQ [K03406]
  FX982_03258: Methyl-accepting chemotaxis protein McpQ [K03406]
  FX982_03434: Methyl-accepting chemotaxis protein McpP [K03406]
  FX982_03518: Methyl-accepting chemotaxis protein McpQ [K03406]
  FX982_03584: Methyl-accepting chemotaxis protein McpQ [K03406]
  FX982_03646: Methyl-accepting chemotaxis protein McpQ [K03406]
  FX982_03689: Methyl-accepting chemotaxis protein McpQ [K03406]
  FX982_03729: Biofilm dispersion protein BdlA [K03406]
  FX982_03847: Methyl-accepting chemotaxis protein McpQ [K03406]
  FX982_03860: Methyl-accepting chemotaxis protein PctA [K03406]
  FX982_03909: Methyl-accepting chemotaxis protein McpA [K03406]
  FX982_03959: Methyl-accepting chemotaxis protein III [K03406]
  FX982_03963: Methyl-accepting chemotaxis protein McpA [K03406]
  FX982_04208: Methyl-accepting chemotaxis protein CtpH [K03406]
  FX982_04221: Methyl-accepting chemotaxis protein PctC [K03406]
  FX982_04235: Methyl-accepting chemotaxis protein PctC [K03406]
  FX982_04452: Methyl-accepting chemotaxis protein McpH [K03406]
  FX982_04753: Methyl-accepting chemotaxis protein McpP [K03406]
  FX982_04696: Aerotaxis receptor [K03776]
  FX982_03958: Chemotaxis protein CheW [K03408]
  FX982_04770: Chemotaxis protein CheW [K03408]
  FX982_04771: hypothetical protein [K03408]
  FX982_03960: Chemotaxis protein CheA [K03407; EC 2.7.13.3]
  FX982_04776: Chemotaxis protein CheA [K03407; EC 2.7.13.3]
  FX982_03962: Chemotaxis protein CheY [K03413]
  FX982_04778: Chemotaxis protein CheY [K03413]
  FX982_02819: Chemotaxis response regulator protein-glutamate methylesterase [K03412; EC 3.1.1.61, 3.5.1.44]
  FX982_03955: Chemotaxis response regulator protein-glutamate methylesterase [K03412; EC 3.1.1.61, 3.5.1.44]
  FX982_04374: Chemotaxis response regulator protein-glutamate methylesterase [K03412; EC 3.1.1.61, 3.5.1.44]
  FX982_04775: Chemotaxis response regulator protein-glutamate methylesterase of group 1 operon [K03412; EC 3.1.1.61, 3.5.1.44]
  FX982_02418: Chemotaxis protein CheV [K03415]
  FX982_04588: Chemotaxis protein CheV [K03415]
  FX982_04837: Chemotaxis protein CheV [K03415]
  FX982_01256: Methyl-accepting chemotaxis protein McpS [K02660]
  FX982_01257: Chemotaxis protein CheW [K02659]
  FX982_01255: Chemotaxis protein CheA [K06596]
  FX982_01259: Alkaline phosphatase synthesis transcriptional regulatory protein PhoP [K02657]
  FX982_01258: Response regulator PleD [K02658]
  FX982_01254: hypothetical protein [K06598]
  FX982_02515: putative biofilm formation methyltransferase WspC [K13486]
  FX982_02513: Methyl-accepting chemotaxis protein McpB [K13487]
  FX982_02514: Chemotaxis protein CheW [K13488]
  FX982_02516: hypothetical protein [K13489]
  FX982_02517: Gliding motility regulatory protein [K13490]
  FX982_02518: Chemotaxis response regulator protein-glutamate methylesterase [K13491; EC 3.1.1.61]
  FX982_02519: Phytochrome-like protein cph2 [K11444; EC 2.7.7.65]
  FX982_04297: Phytochrome-like protein cph1 [K11354; EC 2.7.13.3]
  FX982_03466: Response regulator receiver protein CpdR [K13589]
  FX982_02252: Solute-binding protein [K11688]
  FX982_03222: C4-dicarboxylate-binding periplasmic protein DctP [K11688]
  FX982_02251: Sialic acid TRAP transporter small permease protein SiaQ [K11689]
  FX982_03223: C4-dicarboxylate TRAP transporter small permease protein DctQ [K11689]
  FX982_02250: C4-dicarboxylate TRAP transporter large permease protein DctM [K11690]
  FX982_03224: C4-dicarboxylate TRAP transporter large permease protein DctM [K11690]
  FX982_04806: DNA-binding transcriptional regulator NtrC [K10941]
  FX982_04805: Signal transduction histidine-protein kinase AtoS [K10942; EC 2.7.13.3]
  FX982_04804: Regulatory protein AtoC [K10943]
  FX982_00385: C4-dicarboxylate transport sensor protein DctB [K17060; EC 2.7.13.3]
  FX982_00386: C4-dicarboxylate transport transcriptional regulatory protein DctD [K17061]
  FX982_00384: Glutamine transport ATP-binding protein GlnQ [K10004; EC 7.4.2.1]
  FX982_00383: Glutamate/aspartate import permease protein GltK [K10002]
  FX982_00382: putative glutamine ABC transporter permease protein GlnM [K10003]
  FX982_00381: Glutamate/aspartate import solute-binding protein [K10001]
  FX982_01079: Cyclic AMP receptor-like protein [K10914]
  FX982_01354: CRP-like cAMP-activated global transcriptional regulator [K10914]
  FX982_02921: Glutaminase 2 [K01425; EC 3.5.1.2]
  FX982_02368: Sensor histidine kinase RegB [K15011; EC 2.7.13.3]
  FX982_02369: Photosynthetic apparatus regulatory protein RegA [K15012]
  FX982_00590: Ubiquinol-cytochrome c reductase iron-sulfur subunit [K00411; EC 7.1.1.8]
  FX982_00589: Cytochrome b [K00412]
  FX982_00588: Ammonia monooxygenase gamma subunit [K00413]
  FX982_00481: hypothetical protein [K08738]
  FX982_04704: Cbb3-type cytochrome c oxidase subunit CcoN1 [K00404; EC 7.1.1.9]
  FX982_04705: hypothetical protein [K00405]
  FX982_04706: hypothetical protein [K00407]
  FX982_04707: Cbb3-type cytochrome c oxidase subunit CcoP2 [K00406]
  FX982_02285: Cytochrome bd-I ubiquinol oxidase subunit 1 [K00425; EC 7.1.1.7]
  FX982_04544: Cytochrome bd ubiquinol oxidase subunit 1 [K00425; EC 7.1.1.7]
  FX982_02286: Cytochrome bd-I ubiquinol oxidase subunit 2 [K00426; EC 7.1.1.7]
  FX982_04543: Cytochrome bd-I ubiquinol oxidase subunit 2 [K00426; EC 7.1.1.7]
  FX982_04542: Cytochrome bd-I ubiquinol oxidase subunit X [K00424; EC 7.1.1.7]
  FX982_00874: Outer membrane protein TolC [K12340]
  FX982_01991: Outer membrane protein TolC [K12340]
  FX982_04461: hypothetical protein [K12340]
  FX982_02975: hypothetical protein [K01991]
  FX982_02986: Low molecular weight protein-tyrosine-phosphatase Wzb [K25307; EC 3.1.3.48]
  FX982_02985: Putative tyrosine-protein kinase in cps region [K16692; EC 2.7.10.3]
  FX982_00281: putative RNA polymerase sigma factor FecI [K23514]
  FX982_01162: putative RNA polymerase sigma factor FecI [K23514]
  FX982_00712: Protein FecR [K07165]
  FX982_01163: Protein FecR [K07165]
  FX982_00071: Signal transduction histidine-protein kinase BarA [K20973; EC 2.7.13.3]
  FX982_03521: Autoinducer 2 sensor kinase/phosphatase LuxQ [K20974; EC 2.7.13.3]
  FX982_04795: hypothetical protein [K20976]
  FX982_04797: STAS-domain containing protein [K20978]
  FX982_04839: hypothetical protein [K02398]
